# Oxytocin signaling pathway - Rhinopithecus bieti (black snub-nosed monkey)
KEGG pathway rbb04921
Organism: Rhinopithecus bieti (black snub-nosed monkey) (Eukaryotes > Animals > Mammals > Primates)
Derived from the reference map by orthology, which does not show that the pathway is active here.
Class: Organismal Systems > Endocrine system

Oxytocin (OT) is a nonapeptide synthesized by the magno-cellular neurons located in the supraoptic (SON) and paraventricular (PVN) nuclei of the hypothalamus. It exerts a wide variety of central and peripheral effects. However, its best-known and most well-established roles are stimulation of uterine contractions during parturition and milk release during lactation. Oxytocin also influences cardiovascular regulation and various social behaviors. The actions of OT are all mediated by one type of OT receptor (OTR). This is a transmembrane receptor belonging to the G-protein-coupled receptor superfamily. The main signaling pathway is the Gq/PLC/Ins3 pathway, but the MAPK and the RhoA/Rho kinase pathways are also activated, contributing to increased prostaglandin production and direct contractile effect on myometrial cells. In the cardiovascular system, OTR is associated with the ANP-cGMP and NO-cGMP pathways, which reduce the force and rate of contraction and increase vasodilatation.

Interactions and regulation (reference wiring, genes placed by orthology)
- Key: -> activation, -| inhibition, => induced expression, =| repressed expression, --- binding, -+- dissociation, ..> indirect effect, -/- lost interaction, ... state change.
- MAP2K5 -> MAPK7 (phosphorylation)
- MAPK7 => PTGS2; MEF2C; JUN; CCND1; FOS; ELK1
- OXT -> OXTR
- OXTR -> GNAQ; GNAS/108541626 [GNAS]; GNAI3/GNAI2/GNAI1; CACNA1C group (CACNA1C, CACNA1D, CACNA1S, CACNB1, CACNB2, CACNB3, CACNB4, CACNA2D1, CACNA2D2, CACNA2D3, CACNA2D4, CACNG1, CACNG2, CACNG3, CACNG4, CACNG5, CACNG6, CACNG7, CACNG8, 108521361 [CACNA1F])
- OXTR -> RHOA (indirect effect)
- GNAQ -> HRAS/KRAS/NRAS; PLCB2 group (PLCB2, PLCB1, PLCB4, PLCB3)
- GNAQ -| KCNJ2/KCNJ4/KCNJ14
- HRAS/KRAS/NRAS -> RAF1
- RAF1 -> MAP2K1/MAP2K2 (phosphorylation)
- MAP2K1/MAP2K2 -> MAPK3/MAPK1 (phosphorylation)
- MAPK3/MAPK1 -> PLA2G4F group (PLA2G4F, PLA2G4A, PLA2G4C, PLA2G4D, PLA2G4E, PLA2G4B) (phosphorylation)
- MAPK3/MAPK1 => PTGS2; MEF2C; JUN; CCND1; FOS; ELK1
- PLA2G4F group -> Arachidonate
- PLCB2 group -> Diacylglycerol; D-myo-Inositol 1,4,5-trisphosphate
- D-myo-Inositol 1,4,5-trisphosphate -> ITPR1/ITPR2/ITPR3
- Diacylglycerol -> PRKCA/PRKCB/PRKCG
- PRKCA/PRKCB/PRKCG -> CD38; EEF2K
- PRKCA/PRKCB/PRKCG -> RAF1 (phosphorylation)
- CD38 -> Cyclic ADP-ribose
- Cyclic ADP-ribose -> TRPM2; RYR1/RYR2/RYR3
- EEF2K -| EEF2 (phosphorylation)
- RHOA -> ROCK1/ROCK2
- ROCK1/ROCK2 -| PPP1CC group (PPP1CC, PPP1CA, PPP1CB, PPP1R12A, PPP1R12B, PPP1R12C) (phosphorylation)
- PPP1CC group -> MYL6B group (MYL6B, MYL6, MYL9, 108515802 [MYL6], 108522934 [MYL6], 108537039 [MYL6], 108541780 [MYL6], 108542572 [MYL6]) (dephosphorylation)
- GNAI3/GNAI2/GNAI1 -> KCNJ3 group (KCNJ3, KCNJ6, KCNJ9, KCNJ5)
- GNAI3/GNAI2/GNAI1 -| ADCY1 group (ADCY1, ADCY2, ADCY3, ADCY4, ADCY5, ADCY6, ADCY7, ADCY8, ADCY9)
- GNAI3/GNAI2/GNAI1 -> PLCB2 group; PIK3CG/PIK3R5/PIK3R6; SRC (indirect effect)
- ADCY1 group -> 3',5'-Cyclic AMP
- 3',5'-Cyclic AMP -> PRKACA group (PRKACA, PRKACB, PRKACG, 108540003 [PKA])
- PIK3CG/PIK3R5/PIK3R6 -> EGFR (indirect effect)
- EGFR -> MAPK3/MAPK1 (indirect effect)
- MAPK3/MAPK1 => CDKN1A
- PLCB2 group -> EGFR (indirect effect)
- SRC -> EGFR (indirect effect)
- GNAS/108541626 [GNAS] -> ADCY1 group
- Calcium cation -> PRKCA/PRKCB/PRKCG; CALM2 group (CALM2, CALML4, CALML3, CALML5, CALM3, CALM1, CALML6, 108533995 [CALM])
- CALM2 group -> PPP3CB group (PPP3CB, PPP3CC, PPP3R2, 108542795 [PPP3C]); CAMKK2; CAMK1 group (CAMK1, CAMK1D, CAMK1G, CAMK2D, CAMK2G, CAMK2A, CAMK4, 108529387 [CAMK2], 108544005 [CAMK2]); MYLK4 group (MYLK4, MYLK, MYLK2, MYLK3)
- PPP3CB group -> NFATC1 group (NFATC1, NFATC2, NFATC3, NFATC4) (dephosphorylation)
- NFATC1 group => PTGS2; RGS2; RCAN1
- CAMK1 group -> NOS3
- NOS3 -> Nitric oxide
- Nitric oxide -> GUCY1A2 group (GUCY1A2, GUCY1A1, GUCY1B1, 108527520 [GUCY1A], 108530715 [GUCY1B])
- GUCY1A2 group -> 3',5'-Cyclic GMP
- CAMKK2 -> PRKAA2 group (PRKAA2, PRKAA1, PRKAB2, PRKAB1, PRKAG3, PRKAG2, PRKAG1)
- MYLK4 group -> MYL6B group (phosphorylation)
- NPPA -> NPR1/NPR2
- NPR1/NPR2 -> 3',5'-Cyclic GMP
- ACTG1/ACTB/108538232 [ACTB_G1] --- MYL6B group

Genes
- MYLK4 (108514260): myosin light chain kinase family member 4 isoform X1 [K00907; EC 2.7.11.18]
- MYLK (108517416): myosin light chain kinase, smooth muscle [K00907; EC 2.7.11.18]
- MYLK2 (108524142): myosin light chain kinase 2, skeletal/cardiac muscle [K00907; EC 2.7.11.18]
- MYLK3 (108534775): myosin light chain kinase 3 isoform X1 [K00907; EC 2.7.11.18]
- CD38 (108531741): ADP-ribosyl cyclase/cyclic ADP-ribose hydrolase 1 [K01242; EC 3.2.2.6, 2.4.99.20]
- CALM2 (108512653): calmodulin [K02183]
- CALML4 (108514692): LOW QUALITY PROTEIN: calmodulin-like protein 4 [K02183]
- CALML3 (108529886): calmodulin-like protein 3 [K02183]
- CALML5 (108529898): calmodulin-like protein 5 [K02183]
- CALM3 (108531068): calmodulin isoform X1 [K02183]
- 108533995: calmodulin [K02183]
- CALM1 (108535906): calmodulin [K02183]
- CALML6 (108536001): calmodulin-like protein 6 isoform X1 [K02183]
- PRKCA (108517746): protein kinase C alpha type [K02677; EC 2.7.11.13]
- HRAS (108543525): GTPase HRas isoform X1 [K02833]
- EEF2 (108512103): elongation factor 2 [K03234]
- OXTR (108530949): oxytocin receptor [K04229]
- PRKACA (108514761): cAMP-dependent protein kinase catalytic subunit alpha [K04345; EC 2.7.11.11]
- PRKACB (108527683): cAMP-dependent protein kinase catalytic subunit beta isoform X1 [K04345; EC 2.7.11.11]
- PRKACG (108530264): cAMP-dependent protein kinase catalytic subunit gamma [K04345; EC 2.7.11.11]
- 108540003: cAMP-dependent protein kinase catalytic subunit alpha-like [K04345; EC 2.7.11.11]
- PPP3CB (108516875): serine/threonine-protein phosphatase 2B catalytic subunit beta isoform isoform X1 [K04348; EC 3.1.3.16]
- PPP3CC (108540785): serine/threonine-protein phosphatase 2B catalytic subunit gamma isoform isoform X1 [K04348; EC 3.1.3.16]
- 108542795: serine/threonine-protein phosphatase 2B catalytic subunit alpha isoform [K04348; EC 3.1.3.16]
- EGFR (108522039): epidermal growth factor receptor isoform X1 [K04361; EC 2.7.10.1]
- RAF1 (108517986): RAF proto-oncogene serine/threonine-protein kinase isoform X1 [K04366; EC 2.7.11.1]
- MAP2K1 (108514672): dual specificity mitogen-activated protein kinase kinase 1 [K04368; EC 2.7.12.2]
- MAP2K2 (108512087): dual specificity mitogen-activated protein kinase kinase 2 [K04369; EC 2.7.12.2]
- MAPK3 (108523695): mitogen-activated protein kinase 3 isoform X1 [K04371; EC 2.7.11.24]
- MAPK1 (108536070): mitogen-activated protein kinase 1 [K04371; EC 2.7.11.24]
- ELK1 (108530915): ETS domain-containing protein Elk-1 isoform X1 [K04375]
- FOS (108534930): proto-oncogene c-Fos [K04379]
- NFATC1 (108525049): nuclear factor of activated T-cells, cytoplasmic 1 isoform X1 [K04446]
- JUN (108532921): transcription factor AP-1 [K04448]
- MEF2C (108541059): myocyte-specific enhancer factor 2C isoform X1 [K04454]
- MAP2K5 (108514696): dual specificity mitogen-activated protein kinase kinase 5 isoform X1 [K04463; EC 2.7.12.2]
- MAPK7 (108516767): mitogen-activated protein kinase 7 isoform X1 [K04464; EC 2.7.11.24]
- CCND1 (108538745): G1/S-specific cyclin-D1 [K04503]
- RHOA (108526989): transforming protein RhoA [K04513]
- ROCK1 (108530562): LOW QUALITY PROTEIN: rho-associated protein kinase 1 [K04514; EC 2.7.11.39]
- CAMK2D (108512486): calcium/calmodulin-dependent protein kinase type II subunit delta isoform X1 [K04515; EC 2.7.11.17]
- CAMK2G (108516884): calcium/calmodulin-dependent protein kinase type II subunit gamma isoform X1 [K04515; EC 2.7.11.17]
- 108529387: calcium\/calmodulin-dependent protein kinase type II subunit beta-like isoform X1 [K04515; EC 2.7.11.17]
- CAMK2A (108532044): calcium/calmodulin-dependent protein kinase type II subunit alpha isoform X1 [K04515; EC 2.7.11.17]
- 108544005: LOW QUALITY PROTEIN: calcium\/calmodulin-dependent protein kinase type II subunit beta-like [K04515; EC 2.7.11.17]
- GNAI3 (108519632): guanine nucleotide-binding protein G(k) subunit alpha [K04630]
- GNAI2 (108526962): guanine nucleotide-binding protein G(i) subunit alpha-2 isoform X1 [K04630]
- GNAI1 (108534866): LOW QUALITY PROTEIN: guanine nucleotide-binding protein G(i) subunit alpha-1 [K04630]
- GNAS (108541624): guanine nucleotide-binding protein G(s) subunit alpha isoforms XLas isoform X1 [K04632]
- 108541626: neuroendocrine secretory protein 55 [K04632]
- GNAQ (108542641): guanine nucleotide-binding protein G(q) subunit alpha isoform X1 [K04634]
- CACNA1C (108522695): voltage-dependent L-type calcium channel subunit alpha-1C isoform X1 [K04850]
- CACNA1D (108515198): voltage-dependent L-type calcium channel subunit alpha-1D isoform X1 [K04851]
- 108521361: voltage-dependent L-type calcium channel subunit alpha-1F isoform X1 [K04853]
- CACNA1S (108545075): voltage-dependent L-type calcium channel subunit alpha-1S isoform X1 [K04857]
- CACNA2D1 (108536908): voltage-dependent calcium channel subunit alpha-2/delta-1 isoform X1 [K04858]
- CACNA2D2 (108526929): voltage-dependent calcium channel subunit alpha-2/delta-2 [K04859]
- CACNA2D3 (108515798): voltage-dependent calcium channel subunit alpha-2/delta-3 isoform X1 [K04860]
- CACNA2D4 (108522308): voltage-dependent calcium channel subunit alpha-2/delta-4 [K04861]
- CACNB1 (108533973): LOW QUALITY PROTEIN: voltage-dependent L-type calcium channel subunit beta-1 [K04862]
- CACNB2 (108527755): voltage-dependent L-type calcium channel subunit beta-2 isoform X1 [K04863]
- CACNB3 (108543940): voltage-dependent L-type calcium channel subunit beta-3 isoform X1 [K04864]
- CACNB4 (108525018): voltage-dependent L-type calcium channel subunit beta-4 isoform X1 [K04865]
- CACNG1 (108517742): voltage-dependent calcium channel gamma-1 subunit [K04866]
- CACNG2 (108518485): voltage-dependent calcium channel gamma-2 subunit [K04867]
- CACNG3 (108538878): voltage-dependent calcium channel gamma-3 subunit [K04868]
- CACNG4 (108517736): voltage-dependent calcium channel gamma-4 subunit [K04869]
- CACNG5 (108517743): voltage-dependent calcium channel gamma-5 subunit [K04870]
- CACNG6 (108529454): voltage-dependent calcium channel gamma-6 subunit isoform X1 [K04871]
- CACNG7 (108529453): voltage-dependent calcium channel gamma-7 subunit isoform X1 [K04872]
- CACNG8 (108529445): voltage-dependent calcium channel gamma-8 subunit [K04873]
- ITPR1 (108528737): inositol 1,4,5-trisphosphate receptor type 1 isoform X1 [K04958]
- ITPR2 (108523739): LOW QUALITY PROTEIN: inositol 1,4,5-trisphosphate receptor type 2 [K04959]
- ITPR3 (108516255): inositol 1,4,5-trisphosphate receptor type 3 [K04960]
- RYR1 (108538989): ryanodine receptor 1 [K04961]
- RYR2 (108522194): LOW QUALITY PROTEIN: ryanodine receptor 2 [K04962]
- RYR3 (108518794): ryanodine receptor 3 [K04963]
- TRPM2 (108539793): transient receptor potential cation channel subfamily M member 2 isoform X1 [K04977; EC 3.6.1.13]
- KCNJ2 (108523266): inward rectifier potassium channel 2 [K04996]
- KCNJ3 (108516224): G protein-activated inward rectifier potassium channel 1 isoform X1 [K04997]
- KCNJ4 (108521437): LOW QUALITY PROTEIN: inward rectifier potassium channel 4 [K04998]
- KCNJ5 (108529089): G protein-activated inward rectifier potassium channel 4 [K04999]
- KCNJ6 (108543818): G protein-activated inward rectifier potassium channel 2 [K05000]
- KCNJ9 (108524045): G protein-activated inward rectifier potassium channel 3 [K05002]
- KCNJ14 (108523120): ATP-sensitive inward rectifier potassium channel 14 [K05007]
- OXT (108529970): oxytocin-neurophysin 1 [K05243]
- ACTG1 (108534125): actin, cytoplasmic 2 [K05692]
- 108538232: LOW QUALITY PROTEIN: actin-like [K05692]
- ACTB (108538237): actin, cytoplasmic 1 [K05692]
- SRC (108519844): proto-oncogene tyrosine-protein kinase Src isoform X1 [K05704; EC 2.7.10.2]
- PLCB2 (108526885): 1-phosphatidylinositol 4,5-bisphosphate phosphodiesterase beta-2 isoform X1 [K05858; EC 3.1.4.11]
- PLCB1 (108527553): 1-phosphatidylinositol 4,5-bisphosphate phosphodiesterase beta-1 [K05858; EC 3.1.4.11]
- PLCB4 (108527564): 1-phosphatidylinositol 4,5-bisphosphate phosphodiesterase beta-4 isoform X1 [K05858; EC 3.1.4.11]
- PLCB3 (108542252): 1-phosphatidylinositol 4,5-bisphosphate phosphodiesterase beta-3 [K05858; EC 3.1.4.11]
- CAMK4 (108540302): LOW QUALITY PROTEIN: calcium/calmodulin-dependent protein kinase type IV [K05869; EC 2.7.11.17]
- PPP3R2 (108537161): calcineurin subunit B type 2 [K06268]
- PPP1CC (108512265): serine/threonine-protein phosphatase PP1-gamma catalytic subunit isoform X1 [K06269; EC 3.1.3.16]
- PPP1CA (108518604): serine/threonine-protein phosphatase PP1-alpha catalytic subunit [K06269; EC 3.1.3.16]
- PPP1CB (108532746): serine/threonine-protein phosphatase PP1-beta catalytic subunit [K06269; EC 3.1.3.16]
- PPP1R12A (108528527): LOW QUALITY PROTEIN: protein phosphatase 1 regulatory subunit 12A [K06270]
- CDKN1A (108528336): LOW QUALITY PROTEIN: cyclin-dependent kinase inhibitor 1 [K06625]
- PRKAA2 (108532936): 5'-AMP-activated protein kinase catalytic subunit alpha-2 [K07198; EC 2.7.11.31]
- PRKAA1 (108544746): 5'-AMP-activated protein kinase catalytic subunit alpha-1 isoform X1 [K07198; EC 2.7.11.31]
- PRKAB2 (108517082): 5'-AMP-activated protein kinase subunit beta-2 [K07199]
- PRKAB1 (108534006): 5'-AMP-activated protein kinase subunit beta-1 isoform X1 [K07199]
- PRKAG3 (108518487): 5'-AMP-activated protein kinase subunit gamma-3 isoform X1 [K07200]
- PRKAG2 (108523111): 5'-AMP-activated protein kinase subunit gamma-2 [K07200]
- PRKAG1 (108543920): 5'-AMP-activated protein kinase subunit gamma-1 isoform X1 [K07200]
- CAMKK2 (108529638): calcium/calmodulin-dependent protein kinase kinase 2 isoform X1 [K07359; EC 2.7.11.17]
- KRAS (108523748): GTPase KRas isoform X1 [K07827]
- NRAS (108528122): GTPase NRas [K07828]
- ADCY1 (108534793): adenylate cyclase type 1 isoform X1 [K08041; EC 4.6.1.1]
- ADCY2 (108536960): adenylate cyclase type 2 isoform X1 [K08042; EC 4.6.1.1]
- ADCY3 (108543021): adenylate cyclase type 3 isoform X1 [K08043; EC 4.6.1.1]
- ADCY4 (108540946): adenylate cyclase type 4 isoform X1 [K08044; EC 4.6.1.1]
- ADCY5 (108517430): LOW QUALITY PROTEIN: adenylate cyclase type 5 [K08045; EC 4.6.1.1]
- ADCY6 (108543933): adenylate cyclase type 6 [K08046; EC 4.6.1.1]
- ADCY7 (108522948): adenylate cyclase type 7 isoform X1 [K08047; EC 4.6.1.1]
- ADCY8 (108514094): adenylate cyclase type 8 [K08048; EC 4.6.1.1]
- ADCY9 (108538326): adenylate cyclase type 9 isoform X1 [K08049; EC 4.6.1.1]
- EEF2K (108514252): eukaryotic elongation factor 2 kinase [K08292; EC 2.7.11.20]
- CAMK1 (108534809): calcium\/calmodulin-dependent protein kinase type 1 isoform X1 [K08794; EC 2.7.11.17]
- CAMK1D (108538536): calcium/calmodulin-dependent protein kinase type 1D isoform X1 [K08794; EC 2.7.11.17]
- CAMK1G (108539550): calcium/calmodulin-dependent protein kinase type 1G [K08794; EC 2.7.11.17]
- PTGS2 (108523178): prostaglandin G/H synthase 2 [K11987; EC 1.14.99.1]
- GUCY1A2 (108513181): guanylate cyclase soluble subunit alpha-2 [K12318; EC 4.6.1.2]
- 108527520: guanylate cyclase soluble subunit alpha-2-like [K12318; EC 4.6.1.2]
- GUCY1A1 (108529026): guanylate cyclase soluble subunit alpha-3 isoform X1 [K12318; EC 4.6.1.2]
- GUCY1B1 (108529025): LOW QUALITY PROTEIN: guanylate cyclase soluble subunit beta-1 [K12319; EC 4.6.1.2]
- 108530715: LOW QUALITY PROTEIN: guanylate cyclase soluble subunit beta-2-like [K12319; EC 4.6.1.2]
- NPR1 (108518838): atrial natriuretic peptide receptor 1 isoform X1 [K12323; EC 4.6.1.2]
- NPR2 (108518991): atrial natriuretic peptide receptor 2 isoform X1 [K12324; EC 4.6.1.2]
- PPP1R12B (108545061): LOW QUALITY PROTEIN: protein phosphatase 1 regulatory subunit 12B [K12329]
- NPPA (108539363): LOW QUALITY PROTEIN: natriuretic peptides A [K12334]
- 108515802: myosin light polypeptide 6-like [K12751]
- MYL6B (108516009): myosin light chain 6B isoform X1 [K12751]
- MYL6 (108516010): myosin light polypeptide 6 isoform X1 [K12751]
- 108522934: myosin light polypeptide 6-like [K12751]
- 108537039: myosin light polypeptide 6-like [K12751]
- 108541780: myosin light polypeptide 6-like [K12751]
- 108542572: myosin light polypeptide 6 [K12751]
- MYL9 (108523051): myosin regulatory light polypeptide 9 isoform X1 [K12755]
- NOS3 (108532525): nitric oxide synthase, endothelial [K13242; EC 1.14.13.39]
- PLA2G4F (108517617): cytosolic phospholipase A2 zeta [K16342; EC 3.1.1.4]
- PLA2G4A (108523179): LOW QUALITY PROTEIN: cytosolic phospholipase A2 [K16342; EC 3.1.1.4]
- PLA2G4C (108540165): cytosolic phospholipase A2 gamma [K16342; EC 3.1.1.4]
- PLA2G4D (108544325): cytosolic phospholipase A2 delta [K16342; EC 3.1.1.4]
- PLA2G4E (108544332): cytosolic phospholipase A2 epsilon [K16342; EC 3.1.1.4]
- PLA2G4B (108544335): cytosolic phospholipase A2 beta isoform X1 [K16342; EC 3.1.1.4]
- NFATC2 (108539466): nuclear factor of activated T-cells, cytoplasmic 2 isoform X1 [K17332]
- NFATC3 (108515354): nuclear factor of activated T-cells, cytoplasmic 3 [K17333]
- NFATC4 (108540953): LOW QUALITY PROTEIN: nuclear factor of activated T-cells, cytoplasmic 4 [K17334]
- ROCK2 (108516461): rho-associated protein kinase 2 isoform X1 [K17388; EC 2.7.11.39]
- PPP1R12C (108542522): protein phosphatase 1 regulatory subunit 12C isoform X1 [K17457]
- RCAN1 (108536869): calcipressin-1 [K17901]
- RGS2 (108541875): regulator of G-protein signaling 2 [K18154]
- PRKCB (108538857): protein kinase C beta type [K19662; EC 2.7.11.13]
- PRKCG (108529452): protein kinase C gamma type [K19663; EC 2.7.11.13]
- PIK3CG (108540484): phosphatidylinositol 4,5-bisphosphate 3-kinase catalytic subunit gamma isoform [K21289; EC 2.7.1.153]
- PIK3R5 (108513498): phosphoinositide 3-kinase regulatory subunit 5 isoform X1 [K21290]
- PIK3R6 (108513507): LOW QUALITY PROTEIN: phosphoinositide 3-kinase regulatory subunit 6 [K21290]
